AMP biosynthesis via de novo pathway in Ruminococcus bovis

Class: Purine metabolism. Proteins placed by automatic annotation (unreviewed entries).

Sub-pathway: AMP from IMP
Step 1 of 2: adenylosuccinate synthase (EC 6.3.4.4). Genes: purA (E5Z56_09635, A0A4P8XWS8)
  IMP + L-aspartate + GTP = N(6)-(1,2-dicarboxyethyl)-AMP + GDP + phosphate + 2 H(+) [RHEA:15753]
Step 2 of 2: adenylosuccinate lyase (EC 4.3.2.2). Genes: E5Z56_09630 (A0A4P8XZP0)
  N(6)-(1,2-dicarboxyethyl)-AMP = fumarate + AMP [RHEA:16853]
  (2S)-2-[5-amino-1-(5-phospho-beta-D-ribosyl)imidazole-4-carboxamido]succinate = 5-amino-1-(5-phospho-beta-D-ribosyl)imidazole-4-carboxamide + fumarate [RHEA:23920]
